Organism: Clostridium scatologenes. Proteins placed by automatic annotation (unreviewed entries).

Member: choline trimethylamine-lyase (EC 4.3.99.4). Genes: cutC (CSCA_4483, A0A0E3K3G5)
  choline = trimethylamine + acetaldehyde [RHEA:35095]
Member. Genes: cutD (CSCA_4484, A0A0E3MA09)
  glycyl-[protein] + reduced [flavodoxin] + S-adenosyl-L-methionine = glycin-2-yl radical-[protein] + semiquinone [flavodoxin] + 5'-deoxyadenosine + L-methionine + H(+) [RHEA:61976]

Pathway: choline degradation (amine and polyamine metabolism) in Clostridium scatologenes.
